L-proline degradation into L-glutamate in Epicoccum nigrum

Class: Amino-acid degradation. Proteins placed by automatic annotation (unreviewed entries).

Sub-pathway: L-glutamate from L-proline
Step 2 of 2: L-glutamate gamma-semialdehyde dehydrogenase (EC 1.2.1.88). Genes: B5807_09563 (A0A1Y2LQ09), B5807_04841 (A0A1Y2M266)
  L-glutamate 5-semialdehyde + NAD(+) + H2O = L-glutamate + NADH + 2 H(+) [RHEA:30235]
